Pathway: Glycerophospholipid metabolism - Taylorella asinigenitalis MCE3
KEGG pathway tas00564
Organism: Taylorella asinigenitalis MCE3 (Prokaryotes > Bacteria > Betaproteobacteria > Taylorella)
Derived from the reference map by orthology, which does not show that the pathway is active here.
Class: Metabolism > Lipid metabolism

## Reactions
  Phosphatidate => CDP-diacylglycerol. CTP + Phosphatidate <=> Diphosphate + CDP-diacylglycerol (R01799, EC 2.7.7.41). Catalysed by phosphatidate cytidylyltransferase: TASI_0884.
  1,2-Diacyl-sn-glycerol => Phosphatidate. ATP + 1,2-Diacyl-sn-glycerol <=> ADP + Phosphatidate (R02240, EC 2.7.1.107). Catalysed by diacylglycerol kinase (ATP): TASI_0355.
  sn-Glycero-3-phosphocholine => sn-Glycerol 3-phosphate + Choline. sn-Glycero-3-phosphocholine + H2O <=> Choline + sn-Glycerol 3-phosphate (R01030, EC 3.1.4.46). Catalysed by glycerophosphoryl diester phosphodiesterase: TASI_0285.
  sn-Glycerol 3-phosphate <=> Glycerone phosphate. sn-Glycerol 3-phosphate + NAD+ <=> Glycerone phosphate + NADH + H+ (R00842, EC 1.1.1.94). Catalysed by glycerol-3-phosphate dehydrogenase (NAD(P)+): TASI_0139.
  1-Acyl-sn-glycerol 3-phosphate => Phosphatidate. Phosphatidate + CoA <=> 1-Acyl-sn-glycerol 3-phosphate + Acyl-CoA (R02241, EC 2.3.1.51). Catalysed by 1-acyl-sn-glycerol-3-phosphate acyltransferase: TASI_1296, TASI_1390.
  sn-Glycerol 3-phosphate <=> Glycerone phosphate. sn-Glycerol 3-phosphate + NADP+ <=> Glycerone phosphate + NADPH + H+ (R00844, EC 1.1.1.94). Catalysed by glycerol-3-phosphate dehydrogenase (NAD(P)+): TASI_0139.
  sn-Glycerol 3-phosphate => 1-Acyl-sn-glycerol 3-phosphate. Acyl phosphate + sn-Glycerol 3-phosphate <=> 1-Acyl-sn-glycerol 3-phosphate + Orthophosphate (R12241, EC 2.3.1.275). Catalysed by acyl phosphate:glycerol-3-phosphate acyltransferase: TASI_0735.
  sn-Glycero-3-phosphoethanolamine => Ethanolamine + sn-Glycerol 3-phosphate. sn-Glycero-3-phosphoethanolamine + H2O <=> Ethanolamine + sn-Glycerol 3-phosphate (R01470, EC 3.1.4.46). Catalysed by glycerophosphoryl diester phosphodiesterase: TASI_0285.
  Phosphatidylglycerophosphate => Phosphatidylglycerol. Phosphatidylglycerophosphate + H2O <=> Phosphatidylglycerol + Orthophosphate (R02029, EC 3.1.3.27). Catalysed by phosphatidylglycerophosphatase A: TASI_0352.
  CDP-diacylglycerol + Phosphatidylglycerol => Cardiolipin. Phosphatidylglycerol + CDP-diacylglycerol <=> Cardiolipin + CMP (R02030, EC 2.7.8.41). Catalysed by cardiolipin synthase (CMP-forming): TASI_0794.
  Phosphatidylglycerol => Cardiolipin. 2 Phosphatidylglycerol <=> Cardiolipin + Glycerol (R07390, EC 2.7.8.-). Catalysed by cardiolipin synthase A/B: TASI_0295.
